Anthocyanin biosynthesis (pelargonidin 3-O-glucoside, cyanidin 3-O-glucoside)

Organism: Brassica juncea
Source: Plant Reactome R-BJU-1119440; GO: anthocyanin-containing compound biosynthetic process (GO:0009718)

Inferred computationally, by protein orthology, from the curated rice pathway; names of forms and residue numbers follow that pathway's proteins.

Parent pathway: Secondary metabolism

Steps (the source gives no order):

Step 1: leucopelargonidin+alpha-ketoglutarate+O2->pelargonidin+succinate+CO2+H2O
Reaction: leucopelargonidin + 2OG + O2 => pelargonidin + SUCCA + CO2 + H2O
Compartment: cytosol
Where:
  leucopelargonidin = cis-3,4-leucopelargonidin
  2OG = 2-oxoglutarate(2-)
  pelargonidin = pelargonidin chloride
  SUCCA = succinate(2-)

Step 2: Leucocyanidin oxygenase
Reaction: leucocyanidin + 2OG + O2 => cyanidin + SUCCA + CO2 + H2O
Compartment: cytosol
Enzyme or catalyst: Homologues of leucoanthocyanidin dioxygenase (LOC_OS01G27490.1), 2-oxoglutarate-dependent dioxygenase activity (EC 1.14.11)
Where:
  cyanidin = cyanidin cation
  Homologues of leucoanthocyanidin dioxygenase (LOC_OS01G27490.1) = any of BjuA03g12340S, BjuA01g32250S, BjuB05g50770S

Participating genes (3): BjuA01g32250S, BjuA03g12340S, BjuB05g50770S